Galactose metabolism in Desulfovibrio legallii

Class: Carbohydrate metabolism. Proteins placed by automatic annotation (unreviewed entries).

Member: UDP-glucose 4-epimerase (EC 5.1.3.2). Genes: SAMN05192586_1157 (A0A1G7P9U3), galE (EB812_05290, A0A6H3F5X3)
  UDP-alpha-D-glucose = UDP-alpha-D-galactose [RHEA:22168]
